# O-Antigen nucleotide sugar biosynthesis - Litchfieldia suaedae
KEGG pathway csua00541
Organism: Litchfieldia suaedae (Prokaryotes > Bacteria > Bacilli > Litchfieldia)
Derived from the reference map by orthology, which does not show that the pathway is active here.
Class: Metabolism > Glycan biosynthesis and metabolism

## CMP-KDO biosynthesis, ribulose-5P => CMP-KDO (module M00063, complete in this genome)
1. D-Ribulose 5-phosphate <=> D-Arabinose 5-phosphate. D-Arabinose 5-phosphate <=> D-Ribulose 5-phosphate (R01530, EC 5.3.1.13). Catalysed by arabinose-5-phosphate isomerase: IM538_16915.
2. D-Arabinose 5-phosphate => 3-Deoxy-D-manno-octulosonate 8-phosphate. 3-Deoxy-D-manno-octulosonate 8-phosphate + Orthophosphate <=> Phosphoenolpyruvate + D-Arabinose 5-phosphate + H2O (R03254, EC 2.5.1.55). Catalysed by 2-dehydro-3-deoxyphosphooctonate aldolase (KDO 8-P synthase): kdsA (IM538_16920).
3. 3-Deoxy-D-manno-octulosonate 8-phosphate => 3-Deoxy-D-manno-octulosonate. 3-Deoxy-D-manno-octulosonate 8-phosphate + H2O <=> 3-Deoxy-D-manno-octulosonate + Orthophosphate (R03350, EC 3.1.3.45). Catalysed by 3-deoxy-D-manno-octulosonate 8-phosphate phosphatase (KDO 8-P phosphatase): IM538_16910.
4. 3-Deoxy-D-manno-octulosonate => CMP-3-deoxy-D-manno-octulosonate. CTP + 3-Deoxy-D-manno-octulosonate <=> Diphosphate + CMP-3-deoxy-D-manno-octulosonate (R03351, EC 2.7.7.38). Catalysed by 3-deoxy-manno-octulosonate cytidylyltransferase (CMP-KDO synthetase): IM538_16890, IM538_16925.

## UDP-GalNAcA biosynthesis, UDP-GlcNAc => UDP-GalNAcA (module M01036, complete in this genome)
1. UDP-N-acetyl-alpha-D-glucosamine => UDP-N-acetyl-2-amino-2-deoxy-D-glucuronate. UDP-N-acetyl-alpha-D-glucosamine + 2 NAD+ + H2O <=> UDP-N-acetyl-2-amino-2-deoxy-D-glucuronate + 2 NADH + 2 H+ (R00421, EC 1.1.1.136). Catalysed by UDP-N-acetyl-D-glucosamine/UDP-N-acetyl-D-galactosamine dehydrogenase: IM538_16875; UDP-N-acetyl-D-glucosamine dehydrogenase: IM538_21380, IM538_21550.
2. UDP-N-acetyl-2-amino-2-deoxy-D-glucuronate <=> UDP-N-acetyl-D-galactosaminuronic acid (R08706, EC 5.1.3.45). Catalysed by UDP-N-acetylglucosamine/UDP-N-acetyl-alpha-D-glucosaminouronate 4-epimerase: IM538_16870.
3. From the substrate of step 1: UDP-N-acetyl-alpha-D-glucosamine <=> UDP-N-acetyl-D-galactosamine (R00418, EC 5.1.3.7). Catalysed by UDP-N-acetylglucosamine/UDP-N-acetyl-alpha-D-glucosaminouronate 4-epimerase: IM538_16870.
4. UDP-N-acetyl-D-galactosamine => UDP-N-acetyl-D-galactosaminuronic acid. UDP-N-acetyl-D-galactosamine + 2 NAD+ + H2O <=> UDP-N-acetyl-D-galactosaminuronic acid + 2 NADH + 2 H+ (R06894, EC 1.1.1.-). Catalysed by UDP-N-acetyl-D-glucosamine/UDP-N-acetyl-D-galactosamine dehydrogenase: IM538_16875.

## UDP-ManNAc3NAcA biosynthesis, UDP-GlcNAc => UDP-ManNAc3NAcA (module M01035, partly present)
1. UDP-N-acetyl-alpha-D-glucosamine => UDP-N-acetyl-2-amino-2-deoxy-D-glucuronate. Reaction R00421 (IM538_16875, IM538_21380, IM538_21550), as in step 1 of module M01036.
2. UDP-N-acetyl-2-amino-2-deoxy-D-glucuronate => UDP-2-acetamido-2-deoxy-alpha-D-ribo-hex-3-uluronate. UDP-N-acetyl-2-amino-2-deoxy-D-glucuronate + NAD+ <=> UDP-2-acetamido-2-deoxy-alpha-D-ribo-hex-3-uluronate + NADH + H+ (R10140, EC 1.1.1.335). Catalysed by UDP-N-acetyl-2-amino-2-deoxyglucuronate dehydrogenase: IM538_21385.
3. UDP-2-acetamido-2-deoxy-alpha-D-ribo-hex-3-uluronate => UDP-2-acetamido-3-amino-2,3-dideoxy-alpha-D-glucuronate. Reaction R10141. No gene is listed for this step.
4. UDP-2-acetamido-3-amino-2,3-dideoxy-alpha-D-glucuronate => UDP-2,3-diacetamido-2,3-dideoxy-alpha-D-glucuronate. Reaction R10100. No gene is listed for this step.
5. UDP-2,3-diacetamido-2,3-dideoxy-alpha-D-glucuronate <=> UDP-2,3-diacetamido-2,3-dideoxy-alpha-D-mannuronate (R09600, EC 5.1.3.23). Catalysed by UDP-GlcNAc3NAcA epimerase: wecB (IM538_21360).

## Further reactions
* UDP-N-acetyl-alpha-D-glucosamine => UDP-2-acetamido-2,6-dideoxy-beta-L-arabino-hexos-4-ulose. UDP-N-acetyl-alpha-D-glucosamine <=> UDP-2-acetamido-2,6-dideoxy-beta-L-arabino-hexos-4-ulose + H2O (R09697, EC 4.2.1.115). Catalysed by UDP-N-acetylglucosamine 4,6-dehydratase: IM538_21590.
* UDP-N-acetyl-alpha-D-glucosamine => UDP-2-acetamido-4-dehydro-2,6-dideoxyglucose. UDP-N-acetyl-alpha-D-glucosamine <=> UDP-2-acetamido-4-dehydro-2,6-dideoxyglucose + H2O (R10266, EC 4.2.1.135). Catalysed by UDP-N-acetylglucosamine 4,6-dehydratase: IM538_17005, IM538_21630.
* UDP-glucose => UDP-glucuronate. UDP-glucose + H2O + 2 NAD+ <=> UDP-glucuronate + 2 NADH + 2 H+ (R00286, EC 1.1.1.22). Catalysed by UDPglucose 6-dehydrogenase: IM538_07095.
* D-Glucose 1-phosphate <=> UDP-glucose. UTP + D-Glucose 1-phosphate <=> Diphosphate + UDP-glucose (R00289, EC 2.7.7.9). Catalysed by UTP--glucose-1-phosphate uridylyltransferase: galU (IM538_17000), galU (IM538_21340).
* N-Acetyl-alpha-D-glucosamine 1-phosphate => UDP-N-acetyl-alpha-D-glucosamine. UTP + N-Acetyl-alpha-D-glucosamine 1-phosphate <=> Diphosphate + UDP-N-acetyl-alpha-D-glucosamine (R00416, EC 2.7.7.23). Catalysed by bifunctional UDP-N-acetylglucosamine pyrophosphorylase / glucosamine-1-phosphate N-acetyltransferase: glmU (IM538_00315).

## Modules complete in this genome
* CMP-KDO biosynthesis, ribulose-5P => CMP-KDO (M00063)
* UDP-GalNAcA biosynthesis, UDP-GlcNAc => UDP-GalNAcA (M01036)
